# Coenzyme metabolism > thiamine pyrophosphate biosynthesis > hydroxymethylpyrimidine diphosphate biosynthesis > hydroxymethylpyrimidine phosphate synthase (ThiC)

Organism: Vanilla planifolia
Source: MapMan bin assignment (PLAZA 5.0)

Genes assigned to this bin (1):
- HPP92_012628

Identifier: 7.2.1.1
Parent bin: Coenzyme metabolism > thiamine pyrophosphate biosynthesis > hydroxymethylpyrimidine diphosphate biosynthesis
